Organism: Micromonospora sagamiensis. Proteins placed by automatic annotation (unreviewed entries).

Sub-pathway: sn-glycerol 3-phosphate from glycerol
Step 1 of 1: glycerol kinase (EC 2.7.1.30). Genes: glpK (JD81_00812, A0A562WAL0)
  glycerol + ATP = sn-glycerol 3-phosphate + ADP + H(+) [RHEA:21644]

Pathway: glycerol degradation via glycerol kinase pathway (polyol metabolism) in Micromonospora sagamiensis.
